Organism: Erythranthe guttata. PlantSEED functional roles with their genes and reactions; genes were assigned by protein similarity to curated Arabidopsis enzymes.

Hydroxymethylpyrimidine kinase (EC 2.7.1.49)
  genes: Migut.B00813.1
  ATP + Toxopyrimidine <=> ADP + H+ + 4-Amino-5-phosphomethyl-2-methylpyrimidine
Hydroxyethylthiazole kinase (EC 2.7.1.50)
  genes: Migut.G00614.1, Migut.G00612.1
  ATP + 4-Methyl-5--2-hydroxyethyl-thiazole <=> ADP + H+ + 4-Methyl-5--2-phosphoethyl-thiazole
Thiamin-phosphate pyrophosphorylase (EC 2.5.1.3)
  genes: Migut.B00813.1
  H+ + 4-Methyl-5--2-phosphoethyl-thiazole + 4-Amino-2-methyl-5-diphosphomethylpyrimidine <=> PPi + Thiamine phosphate
  ADP + 4-Amino-2-methyl-5-diphosphomethylpyrimidine => ATP + 4-Amino-5-phosphomethyl-2-methylpyrimidine
Thiamin pyrophosphokinase (EC 2.7.6.2)
  genes: Migut.D00201.1
  ATP + Thiamin <=> AMP + TPP
Hydroxymethylpyrimidine phosphate kinase ThiD (EC 2.7.4.7)
  genes: Migut.B00813.1
  ADP + 4-Amino-2-methyl-5-diphosphomethylpyrimidine => ATP + 4-Amino-5-phosphomethyl-2-methylpyrimidine
Hydroxymethylpyrimidine phosphate synthase ThiC (EC 4.1.99.17)
  genes: Migut.G00281.1
  S-Adenosyl-L-methionine + AIR => Formate + L-Methionine + 2 H+ + CO + 4-Amino-5-phosphomethyl-2-methylpyrimidine + 5'-Deoxyadenosine
Thiazole biosynthetic enzyme Thi4
  genes: Migut.M01288.1, Migut.M01803.1, Migut.H01554.1
  H2O + 2-carboxylate-4-methyl-5-beta-(ethyl adenosine 5-diphosphate) thiazole => CO2 + AMP + H+ + 4-Methyl-5--2-phosphoethyl-thiazole
  NAD + Glycine + L-Cysteine => 3 H2O + L-Alanine + Nicotinamide + 2-carboxylate-4-methyl-5-beta-(ethyl adenosine 5-diphosphate) thiazole

PlantSEED subsystem: Thiamin biosynthesis.
Class: Cofactors
MetaCyc pathways covered: 4-amino-2-methyl-5-diphosphomethylpyrimidine biosynthesis; thiamine diphosphate biosynthesis IV (eukaryotes); thiazole biosynthesis III (eukaryotes); hydroxymethylpyrimidine salvage